A KEGG organism pathway
Organism: Bradyrhizobium septentrionale (Prokaryotes > Bacteria > Alphaproteobacteria > Bradyrhizobium)
Derived from the reference map by orthology, which does not show that the pathway is active here.

## Genes
HAP48_0040695: NADH-quinone oxidoreductase subunit
HAP48_0040690: NADH-quinone oxidoreductase subunit
HAP48_0040685: NADH-quinone oxidoreductase subunit

This pathway is Oxidative phosphorylation - Bradyrhizobium septentrionale.
KEGG pathway bsep00190
Class: Metabolism > Energy metabolism

## Modules complete in this genome
Cytochrome c oxidase, cbb3-type (M00156)
NADH:quinone oxidoreductase, prokaryotes (M00144)
Succinate dehydrogenase, prokaryotes (M00149)
Cytochrome bc1 complex respiratory unit (M00151)
Cytochrome c oxidase, prokaryotes (M00155)
Cytochrome o ubiquinol oxidase (M00417)
F-type ATPase, prokaryotes and chloroplasts (M00157)
